Siroheme biosynthesis in Pedobacter cryoconitis

Class: Porphyrin-containing compound metabolism. Proteins placed by automatic annotation (unreviewed entries).

Sub-pathway: sirohydrochlorin from precorrin-2
Step 1 of 1: precorrin-2 dehydrogenase (EC 1.3.1.76). Genes: AY601_2448 (A0A127VEI4)
  precorrin-2 + NAD(+) = sirohydrochlorin + NADH + 2 H(+) [RHEA:15613]
